IGHV3-72
Organism: Homo sapiens
Evidence: text mining, prediction, high-throughput screens or automatic expansion of pathway diagrams; not curated as such by hand
Identifier: A0A0B4J1Y9
Protein name: Immunoglobulin heavy variable 3-72

Text-mined or predicted regulation:
- Transcription factors without a cited paper, each regulates transcription of IGHV3-72: CTCF, TFAP2C [PAZAR, DoRothEA confidence D]

Intercellular roles and location: cell surface, ecm, extracellular, plasma membrane, secreted